Type IV secretion system in Methanomethylovorans hollandica DSM 15978

Genome GCF_000328665.1 (Euryarchaeota); 1 of 18 orthologous groups present.

- VirB11, Type IV secretion system ATPase VirB11/Archaellum biosynthesis ATPase ArlI/FlaI (COG0630): METHO_RS02330 (WP_015323913.1, 552 aa), METHO_RS08370 (WP_015325100.1, 636 aa), METHO_RS09505 (WP_015325319.1, 811 aa), METHO_RS14095 (WP_052309357.1, 109 aa)
Not found in this genome: VirB1 (COG6031), VirB2 (COG3838), VirB3 (COG3702), VirB4 (COG3451), VirB5 (COG6032), VirB6 (COG3704), VirB7 (COG6033), VirB8 (COG3736), VirB9 (COG3504), VirB10 (COG2948), VirD2 (COG3843), VirD4 (COG3505), VirJ (COG3946), TraF (COG4959), TrbD (COG5268), TrbF (COG3701), TrbL (COG3846)
